Phospholipid metabolism in Scandinavium goeteborgense

Class: Lipid metabolism. Proteins placed by automatic annotation (unreviewed entries).

Member: acyl phosphate:glycerol-3-phosphate acyltransferase (EC 2.3.1.275). Genes: plsY (EC847_13114, A0A4R6DR88)
  an acyl phosphate + sn-glycerol 3-phosphate = a 1-acyl-sn-glycero-3-phosphate + phosphate [RHEA:34075]
Member: phosphate acyltransferase (EC 2.3.1.274). Genes: plsX (EC847_101467, A0A4R6EXQ1)
  a fatty acyl-[ACP] + phosphate = an acyl phosphate + holo-[ACP] [RHEA:42292]
